One subsystem of EMBL GEMs Streptomyces pristinaespiralis HCCB 10218, a genome-scale metabolic model of Streptomyces pristinaespiralis HCCB 10218: 4 reactions and 5 genes.
The model file names no subsystems; reactions are grouped by the subsystem or pathway that their identifiers have in BiGG, VMH, KEGG or MetaCyc, so a group may be only a fragment of its pathway.

1. FMN reductase  NADPH dependent
   FMN + H+ + NADPH -> NADP+ + Flavin mononucleotide reduced  (cytosol)

2. Menaquinol oxidase  71 protons
   2 H+ [cytosol] + 0.5 O2 [cytosol] + Menaquinol 7 [cytosol] -> H2O [cytosol] + 2 H+ [extracellular space] + Menaquinone 7 [cytosol]
   Genes: H3L99_RS17755 [WP_005315100_1] and cydB [WP_005315102_1]

3. NADH dehydrogenase  Menaquinone 7  no proton
   H+ + NADH + Menaquinone 7 -> NAD+ + Menaquinol 7  (cytosol)
   Genes: H3L99_RS14590 [WP_078535325_1]

4. Nitrate reductase
   2 H+ [cytosol] + Nitrate [cytosol] + Menaquinol 7 [cytosol] -> H2O [cytosol] + Nitrite [cytosol] + 2 H+ [extracellular space] + Menaquinone 7 [cytosol]
   Genes: H3L99_RS11695 [WP_005317988_1] and H3L99_RS11640 [WP_053557324_1]

Genes: H3L99_RS17755, cydB, H3L99_RS14590, H3L99_RS11695, H3L99_RS11640

Subsystem: Membrane bioenergetics